Organism: Spirodela polyrhiza
Source: MapMan bin assignment (MapMan store resource 545)

Genes assigned to this bin (1):
- spipo17g0007800

MapMan bin: Cell division > asymmetric cell division > regulatory protein kinase (PAX)
Identifier: 13.8.5
Parent bin: Cell division > asymmetric cell division
